rosmarinic acid biosynthesis I

Organism: Marchantia polymorpha
Source: MpolymorphaCyc enzyme list, placed on PMN pathways by enzyme name (computationally predicted pathway/genome database)

Identifier: PWY-5048
Pathway class: Rosmarinate Biosynthesis
Part of: superpathway of rosmarinic acid biosynthesis
Linked pathways: L-tyrosine -> rosmarinic acid biosynthesis II -> L-tyrosine biosynthesis II
Expected taxonomic range: Tracheophyta
Expected taxonomic range: Tracheophyta
References: PMID 12482446, 12721853, 16133208, 11943155, 5484678, 15284489

Summary (from the reference record of this pathway):
General background: Rosmarinic acid (RA) is an ester of caffeic acid and 3,4-dihydrophenyllactic acid and is widely spread in species of the Lamiaceae and Boraginaceae [PMID 12482446] but also occurs in lower plants such as ferns and hornworts [PMID 12721853]. Beside rosmarinic acid its 3'-O-β-glucoside (rosmarinic acid 3'-O-β-glucoside) has been identified in the hornwort Anthoceros agrestis [PMID 16133208] accumulating up to 1% of the cell dry weight. Other rosmarinic acid derivatives of biological importance are lithospermic acid, a conjugate of rosmarinic acid and caffeic acid, and lithospermic acid B a dimer of rosmarinic acid [PMID 12482446]. The biosynthesis of rosmarinic acid has been extensively studied for two reasons. Rosmarinic acid has been shown to be a useful compound with regard to medicine virtue and as food additive. In addition, RA is considered as a preformed, constitutively accumulated compound involved in the defense against microbes. The other reason was the challenge to unravel the interesting biosynthesis consisting of two parallel biosynthetic pathways that have to be regulated in a coordinated manner [PMID 11943155]. About the pathway: The first report about the biosynthetic route of rosmarinic acid was published in 1970 [PMID 5484678] demonstrating the involvement of two aromatic amino acids, L-tyrosine and L-phenylalanine in the biogenesis of rosmarinate. Since then the entire pathway has been elucidated, mostly in Coleus blumei (syn. Solenostemon scutellarioides - Lamiaceae family) including most of the involved enzymatic steps. Coumaroyl-CoA is one of the essential components being used for the assembly of rosmarinic acid. It is derived from L-phenylalanine in three well characterized enzymatic steps in plants catalyzed by L-phenylalanine-ammonia-lyase (PAL), cinnamic acid 4-hydroxylase (C4H) and 4-coumaric acid-CoA ligase (4CL) (compare phenylpropanoid biosynthesis, initial reactions). Some of those enzymes have been purified from lower plants like hornworts as well [PMID 12721853] indicating that the general biosynthetic route of rosmarinic acid seems to be identical in higher and lower plants. The other metabolic branch contributing to the biosynthesis of RA originates from L-tyrosine resulting in the formation of 4-hydroxyphenyllactate (4HPL). The two moieties of the parallel pathways are connected by rosmarinic acid synthase (RAS) catalyzing a transesterification reaction. The RAS accepted caffeoyl-CoA and 3,4-dihydroxyphenyllactic acid (DHPL) resulting in the formation of rosmarinic acid. It should be noted that only the R(+)-stereoisomer of 3,4-dihydroxyphenyllactic acid is accepted by the RAS. On the other side 4-coumaroyl-CoA and either DHPL or its monohydroxylated isomer, 4-hydroxyphenyllactic acid (pHPL) was converted to their corresponding coumaroyl-hydroxyphenyllactates. The enzymatic capability of RAS and the precedent enzyme hydroxypuruvate reductase [PMID 15284489] to accept different substrates (mono- or dihydroxylated forms of phenyllactates/phenylacetates) prompted the proposition for a potential second biosynthetic route for RA (rosmarinic acid biosynthesis II). The last steps in this pathway are catalyzed by two cytochrome P450 dependent monooxygenases introducing hydroxyl groups to the 3- and 3'-position of 4-coumaroyl-4'-hydroxyphenyllactate [PMID 11943155]. Whereas the 3-hydroxylation of this hydroxycinnamic acid ester has been established the 3'-hydroxylation has yet to be fully characterized.

Steps:
1. L-phenylalanine => trans-cinnamate + ammonium (EC 4.3.1.25, 4.3.1.24; PHENYLALANINE-AMMONIA-LYASE-RXN)
   enzyme: phenylalanine ammonia-lyase, encoded by Mapoly0014s0211, Mapoly0070s0061, Mapoly0070s0065, Mapoly0132s0049, Mapoly0070s0069, Mapoly0070s0071, Mapoly0009s0173, Mapoly0044s0114, Mapoly0070s0066, Mapoly0142s0036, Mapoly0005s0086, Mapoly0005s0089, Mapoly0070s0068
2. H+ + trans-cinnamate + dioxygen + NADPH => H2O + NADP+ + 4-coumarate (EC 1.14.13.11; TRANS-CINNAMATE-4-MONOOXYGENASE-RXN)
   enzyme: cinnamate 4-hydroxylase, encoded by Mapoly0095s0013, Mapoly0163s0018, Mapoly0129s0029, Mapoly0010s0184, Mapoly0048s0022, Mapoly0084s0010, Mapoly0084s0023, Mapoly0081s0008, Mapoly0081s0009, Mapoly0041s0103
3. 4-coumarate + coenzyme A + ATP => (E)-4-coumaroyl-CoA + AMP + diphosphate (EC 6.2.1.12; 4-COUMARATE--COA-LIGASE-RXN)
   enzyme: 4-coumarate--CoA ligase, encoded by Mapoly0136s0004, Mapoly0197s0014
4. (R+)-3-(4-hydroxyphenyl)lactate + (E)-4-coumaroyl-CoA => 4-coumaroyl-4'-hydroxyphenyllactate + coenzyme A (EC 2.3.1.-; RXN-7626)
   no enzyme is linked to this step in the database
5. 4-coumaroyl-4'-hydroxyphenyllactate + a reduced [NADPH-hemoprotein reductase] + dioxygen => 4-coumaroyl-3',4'-dihydroxyphenyllactate + an oxidized [NADPH-hemoprotein reductase] + H2O (EC 1.14.14.-; RXN-7630)
   no enzyme is linked to this step in the database
6. 4-coumaroyl-3',4'-dihydroxyphenyllactate + a reduced [NADPH-hemoprotein reductase] + dioxygen => rosmarinate + an oxidized [NADPH-hemoprotein reductase] + H2O (EC 1.14.14.-; RXN-7631)
   no enzyme is linked to this step in the database
7. 4-coumaroyl-4'-hydroxyphenyllactate + a reduced [NADPH-hemoprotein reductase] + dioxygen => caffeoyl-4'-hydroxyphenyllactate + an oxidized [NADPH-hemoprotein reductase] + H2O (EC 1.14.14.-; RXN-7628)
   no enzyme is linked to this step in the database
   follows step 4
8. caffeoyl-4'-hydroxyphenyllactate + a reduced [NADPH-hemoprotein reductase] + dioxygen => rosmarinate + an oxidized [NADPH-hemoprotein reductase] + H2O (EC 1.14.14.-; RXN-7629)
   no enzyme is linked to this step in the database
9. L-tyrosine + 2-oxoglutarate <=> 3-(4-hydroxyphenyl)pyruvate + L-glutamate (EC 2.6.1.1, 2.6.1.57, 2.6.1.5, 2.6.1.27; TYROSINE-AMINOTRANSFERASE-RXN)
   enzyme: tyrosine aminotransferase, encoded by Mapoly0192s0009
10. 3-(4-hydroxyphenyl)pyruvate + NAD(P)H + H+ => (R+)-3-(4-hydroxyphenyl)lactate + NAD(P)+ (EC 1.1.1.237; 1.1.1.222-RXN)
   enzyme: (R+)-3-(4-hydroxyphenyl)lactate:NADP+ oxidoreductase, encoded by Mapoly0001s0306

Genes (27): Mapoly0014s0211, Mapoly0070s0061, Mapoly0070s0065, Mapoly0132s0049, Mapoly0070s0069, Mapoly0070s0071, Mapoly0009s0173, Mapoly0044s0114, Mapoly0070s0066, Mapoly0142s0036, Mapoly0005s0086, Mapoly0005s0089, Mapoly0070s0068, Mapoly0095s0013, Mapoly0163s0018, Mapoly0129s0029, Mapoly0010s0184, Mapoly0048s0022, Mapoly0084s0010, Mapoly0084s0023, Mapoly0081s0008, Mapoly0081s0009, Mapoly0041s0103, Mapoly0136s0004, Mapoly0197s0014, Mapoly0192s0009, Mapoly0001s0306
